Tetrahydrofolate biosynthesis in Allobosea vaviloviae

Class: Cofactor biosynthesis. Proteins placed by automatic annotation (unreviewed entries).

Sub-pathway: 2-amino-4-hydroxy-6-hydroxymethyl-7,8-dihydropteridine diphosphate from 7,8-dihydroneopterin triphosphate
Step 3 of 4: dihydroneopterin aldolase (EC 4.1.2.25). Genes: AE618_07190 (A0A0N0MCS3), BHK69_27660 (A0A1D7U8L3)
  7,8-dihydroneopterin = 6-hydroxymethyl-7,8-dihydropterin + glycolaldehyde [RHEA:10540]

Sub-pathway: 7,8-dihydrofolate from 2-amino-4-hydroxy-6-hydroxymethyl-7,8-dihydropteridine diphosphate and 4-aminobenzoate
Step 1 of 2: dihydropteroate synthase (EC 2.5.1.15). Genes: AE618_07195 (A0A0N1F5P9), BHK69_27655 (A0A1D7U8L0)
  (7,8-dihydropterin-6-yl)methyl diphosphate + 4-aminobenzoate = 7,8-dihydropteroate + diphosphate [RHEA:19949]
Step 2 of 2: tetrahydrofolate synthase (EC 6.3.2.17). Genes: AE618_17940 (A0A0N1F2X8), BHK69_05895 (A0A1D7TY81)
  (6S)-5,6,7,8-tetrahydrofolyl-(gamma-L-Glu)(n) + L-glutamate + ATP = (6S)-5,6,7,8-tetrahydrofolyl-(gamma-L-Glu)(n+1) + ADP + phosphate + H(+) [RHEA:10580]

Sub-pathway: 5,6,7,8-tetrahydrofolate from 7,8-dihydrofolate
Step 1 of 1: dihydrofolate reductase (EC 1.5.1.3). Genes: AE618_00625 (A0A0N0MDU7), BHK69_24895 (A0A1D7U7A4)
  (6S)-5,6,7,8-tetrahydrofolate + NADP(+) = 7,8-dihydrofolate + NADPH + H(+) [RHEA:15009]

Not placed at a step:
Other members. Genes: AE618_07185 (A0A0N0MBY5), BHK69_27665 (A0A1D7U8K3)
